One subsystem of AGORA2 Pediococcus acidilactici ERR2221333, a genome-scale metabolic model of Pediococcus acidilactici ERR2221333, version 2.01: 8 reactions and 2 genes.
Reactions are grouped by the subsystem they have in other AGORA2 strains.

- (S)-2-Acetolactate + Thiamine diphosphate <-> Hydroxy ethyl Thiamin diphosphate + Pyruvate in the cytoplasm. 2-Acetolactate pyruvate-lyase (carboxylating) (EC 2.2.1.6), encoded by ERR2221333.contigs.RAST.CDS.686. MetaNetX MNXR70454.
- H+ + Pyruvate + Thiamine diphosphate -> CO2 + Hydroxy ethyl Thiamin diphosphate in the cytoplasm. pyruvatethiamin diphosphate acetaldehydetransferase (EC 2.2.1.6), encoded by ERR2221333.contigs.RAST.CDS.686. MetaNetX MNXR73600.
- 2-Oxoglutarate + L-isoleucine <-> 3-methyl-2-oxopentanoate + L-glutamate in the cytoplasm. Isoleucine Transaminase (EC 2.6.1.42), no gene assigned. Rhea 24804; KEGG R02199; MetaNetX MNXR96228.
- 3-methyl-2-oxopentanoate + CoA + NAD+ -> 2-methylbutanoyl-CoA(4-) + CO2 + NADH in the cytoplasm. 2-oxoisovalerate dehydrogenase (acylating; 3-methyl-2-oxopentanoate) (EC 1.2.1.25), no gene assigned. MetaNetX MNXR79602.
- 2-Oxoglutarate + L-leucine <-> 4-methyl-2-oxopentanoate + L-glutamate in the cytoplasm. Leucine Transaminase (EC 2.6.1.42, 2.6.1.6, 2.6.1.67), no gene assigned. Rhea 18324; KEGG R01090; MetaNetX MNXR96229.
- 4-methyl-2-oxopentanoate + CoA + NAD+ <-> CO2 + Isovaleryl-CoA + NADH in the cytoplasm. 2-oxoisovalerate dehydrogenase (acylating; 4-methyl-2-oxopentaoate) (EC 1.2.1.25), no gene assigned. MetaNetX MNXR3955.
- 2-methylacetoacetyl-CoA(4-) + CoA -> Acetyl-CoA + Propanoyl-CoA in the cytoplasm. 2-Methylacetyl-CoA thiolase (EC 2.3.1.16), encoded by ERR2221333.contigs.RAST.CDS.1622. MetaNetX MNXR342.
- 3-methylbut-2-enoyl-CoA(4-) + ATP + Bicarbonate -> trans-3-methylglutaconyl-CoA(5-) + ADP + H+ + phosphate in the cytoplasm. Methylcrotonyl-CoA carboxylase ireversible (EC 6.4.1.4), no gene assigned.

Subsystem: Valine, leucine, and isoleucine metabolism